Oxidative phosphorylation - Athene cunicularia (burrowing owl)
KEGG pathway acun00190
Organism: Athene cunicularia (burrowing owl) (Eukaryotes > Animals > Birds > Strigiformes)
Genes are placed on KEGG's reference pathway by orthology. The organism may not use every step.
Only part of this genome's gene assignments is listed here.
Class: Metabolism > Energy metabolism

[Reactions]
Succinate + Quinone => Fumarate + Hydroquinone. Quinone + Succinate <=> Hydroquinone + Fumarate (R02164, EC 1.3.5.1). Catalysed by succinate dehydrogenase (ubiquinone) flavoprotein subunit: SDHA (113476078); succinate dehydrogenase (ubiquinone) iron-sulfur subunit: SDHB (113487958); succinate dehydrogenase (ubiquinone) cytochrome b560 subunit: SDHC (113490707); succinate dehydrogenase (ubiquinone) membrane anchor subunit: SDHD (113488451).
Ubiquinone + NADH + H+ => Ubiquinol + NAD+. Ubiquinone + NADH + H+ + 4 H+ <=> Ubiquinol + NAD+ + 4 H+ (R11945, EC 7.1.1.2). Catalysed by NADH dehydrogenase (ubiquinone) Fe-S protein 1: NDUFS1 (113482564); NADH dehydrogenase (ubiquinone) Fe-S protein 3: NDUFS3 (113480527); NADH dehydrogenase (ubiquinone) Fe-S protein 7: NDUFS7 (113489278); NADH dehydrogenase (ubiquinone) flavoprotein 1: NDUFV1 (113481039); NADH dehydrogenase (ubiquinone) flavoprotein 2: NDUFV2 (113476107).
Ubiquinone + Succinate <=> Ubiquinol + Fumarate (R13223, EC 1.3.5.1). Catalysed by succinate dehydrogenase (ubiquinone) flavoprotein subunit: SDHA; succinate dehydrogenase (ubiquinone) iron-sulfur subunit: SDHB.

[Other genes on the map]
113484534: ubiquinol-cytochrome c reductase iron-sulfur subunit [K00411; EC 7.1.1.8]
113484827: cytochrome b-c1 complex subunit 1, mitochondrial [K00414]
113485750: cytochrome b-c1 complex subunit 2, mitochondrial [K00415]
113482588: ubiquinol-cytochrome c reductase subunit 6 [K00416]
113477216: ubiquinol-cytochrome c reductase subunit 7 [K00417]
113485077: ubiquinol-cytochrome c reductase subunit 8 [K00418]
113489469: ubiquinol-cytochrome c reductase subunit 10 [K00420]
PPA2 (113479500): inorganic pyrophosphatase [K01507; EC 3.6.1.1]
PPA1 (113481890): inorganic pyrophosphatase [K01507; EC 3.6.1.1]
ATP4B (113483761): H+/K+-exchanging ATPase subunit beta [K01543; EC 7.2.2.19]
113488438: non-gastric H+/K+-exchanging ATPase [K01544; EC 7.2.2.19]
ATP5PB (113488799): F-type H+-transporting ATPase subunit b [K02127]
ATP5MC3 (113482337): F-type H+-transporting ATPase subunit c [K02128]
ATP5MC1 (113489249): F-type H+-transporting ATPase subunit c [K02128]
113490450: F-type H+-transporting ATPase subunit c [K02128]
ATP5ME (113490041): F-type H+-transporting ATPase subunit e [K02129]
ATP5MF (113485473): F-type H+-transporting ATPase subunit f [K02130]
ATP5PF (113480803): F-type H+-transporting ATPase subunit 6 [K02131]
ATP5F1A (113489591): F-type H+-transporting ATPase subunit alpha [K02132]
ATP5F1E (113487547): F-type H+-transporting ATPase subunit epsilon [K02135]
ATP5F1C (113490785): F-type H+-transporting ATPase subunit gamma [K02136]
ATP5PO (113479004): F-type H+-transporting ATPase subunit O [K02137]
ATP5PD (113486740): F-type H+-transporting ATPase subunit d [K02138]
ATP6V1H (113476637): V-type proton ATPase subunit H [K02144]
ATP6V1A (113477758): V-type proton ATPase catalytic subunit A [K02145; EC 7.1.2.2]
ATP6V0D2 (113477328): V-type H+-transporting ATPase subunit d [K02146]
ATP6V0D1 (113484376): V-type H+-transporting ATPase subunit d [K02146]
ATP6V1B2 (113488041): V-type proton ATPase subunit B, brain isoform [K02147]
ATP6V1C1 (113476511): V-type proton ATPase subunit C 1 [K02148]
ATP6V1C2 (113477626): V-type proton ATPase subunit C 2 [K02148]
ATP6V1D (113480814): V-type proton ATPase subunit D [K02149]
ATP6V1E1 (113488370): V-type proton ATPase subunit E 1 [K02150]
ATP6V1G3 (113482982): V-type proton ATPase subunit G 3 [K02152]
ATP6V1G1 (113486542): V-type proton ATPase subunit G 1 [K02152]
ATP6V0E1 (113485409): V-type H+-transporting ATPase subunit e [K02153]
113480940: V-type H+-transporting ATPase subunit a [K02154]
ATP6V0A2 (113486147): V-type H+-transporting ATPase subunit a [K02154]
ATP6V0A1 (113489072): V-type H+-transporting ATPase subunit a [K02154]
ATP6V0A4 (113489892): V-type H+-transporting ATPase subunit a [K02154]
ATP6V0C (113485891): V-type H+-transporting ATPase 16kDa proteolipid subunit [K02155]
113486753: protoheme IX farnesyltransferase, mitochondrial [K02257; EC 2.5.1.141]
113486897: cytochrome c oxidase assembly protein COX11, mitochondrial [K02258]
COX15 (113481479): cytochrome c oxidase assembly protein COX15 homolog [K02259; EC 1.17.99.9]
113483493: cytochrome c oxidase copper chaperone [K02260]
113484461: cytochrome c oxidase subunit 4 [K02263]
113483866: cytochrome c oxidase subunit 5a [K02264]
113486196: cytochrome c oxidase subunit 6a [K02266]
113476237: cytochrome c oxidase subunit 6c [K02268]
113479994: cytochrome c oxidase subunit 7b [K02271]
113490297: cytochrome c oxidase subunit 7c [K02272]
ATP6V0B (113483078): V-type H+-transporting ATPase 21kDa proteolipid subunit [K03661]
ATP6AP1 (113491208): V-type H+-transporting ATPase S1 subunit [K03662]
NDUFS4 (113489776): NADH dehydrogenase (ubiquinone) Fe-S protein 4 [K03937]
NDUFS6 (113477358): NADH dehydrogenase (ubiquinone) Fe-S protein 6 [K03939]
NDUFV3 (113481919): NADH dehydrogenase (ubiquinone) flavoprotein 3 [K03944]
NDUFA2 (113485433): NADH dehydrogenase (ubiquinone) 1 alpha subcomplex subunit 2 [K03946]
COXFA4 (113477055): NADH dehydrogenase (ubiquinone) 1 alpha subcomplex subunit 4 [K03948]
113490522: NADH dehydrogenase (ubiquinone) 1 alpha subcomplex subunit 4 [K03948]
NDUFA5 (113491487): NADH dehydrogenase (ubiquinone) 1 alpha subcomplex subunit 5 [K03949]
NDUFA6 (113491576): NADH dehydrogenase (ubiquinone) 1 alpha subcomplex subunit 6 [K03950]
NDUFA7 (113489432): NADH dehydrogenase (ubiquinone) 1 alpha subcomplex subunit 7 [K03951]
NDUFA8 (113486577): NADH dehydrogenase (ubiquinone) 1 alpha subcomplex subunit 8 [K03952]
NDUFA9 (113488859): NADH dehydrogenase (ubiquinone) 1 alpha subcomplex subunit 9 [K03953]
NDUFA10 (113482211): NADH dehydrogenase (ubiquinone) 1 alpha subcomplex subunit 10 [K03954]
NDUFA11 (113489437): NADH dehydrogenase (ubiquinone) 1 alpha subcomplex subunit 11 [K03956]
NDUFB1 (113480889): NADH dehydrogenase (ubiquinone) 1 beta subcomplex subunit 1 [K03957]
NDUFB3 (113482559): NADH dehydrogenase (ubiquinone) 1 beta subcomplex subunit 3 [K03959]
NDUFB4 (113479303): NADH dehydrogenase (ubiquinone) 1 beta subcomplex subunit 4 [K03960]
NDUFB5 (113483322): NADH dehydrogenase (ubiquinone) 1 beta subcomplex subunit 5 [K03961]
NDUFB6 (113485820): NADH dehydrogenase (ubiquinone) 1 beta subcomplex subunit 6 [K03962]
NDUFB8 (113481528): NADH dehydrogenase (ubiquinone) 1 beta subcomplex subunit 8 [K03964]
NDUFB9 (113476370): NADH dehydrogenase (ubiquinone) 1 beta subcomplex subunit 9 [K03965]
NDUFB10 (113485643): NADH dehydrogenase (ubiquinone) 1 beta subcomplex subunit 10 [K03966]
NDUFC1 (113479716): NADH dehydrogenase (ubiquinone) 1 subunit C1 [K03967]
113481482: NADH dehydrogenase (ubiquinone) 1 subunit C2 [K03968]
113476288: cytochrome c [K08738]
NDUFA12 (113491420): NADH dehydrogenase (ubiquinone) 1 alpha subcomplex subunit 12 [K11352]
LHPP (113481423): phospholysine phosphohistidine inorganic pyrophosphate phosphatase [K11725; EC 3.6.1.1, 3.1.3.-]

[Modules complete in this genome]
Succinate dehydrogenase (ubiquinone) (M00148)
